A KEGG organism pathway
Organism: Enterococcus raffinosus (Prokaryotes > Bacteria > Bacilli > Enterococcus)
Projected from a reference pathway through KEGG orthologs, so not all of it need apply to this organism.

## Reaction sequence 1
1. D-Ribulose 5-phosphate + Formaldehyde <=> D-arabino-Hex-3-ulose 6-phosphate (R05338, EC 4.1.2.43). Catalysed by 3-hexulose-6-phosphate synthase: hxlA (J9537_02595), J9537_09055.
2. D-arabino-Hex-3-ulose 6-phosphate <=> D-Fructose 6-phosphate (R05339, EC 5.3.1.27). Catalysed by 6-phospho-3-hexuloisomerase: hxlB (J9537_02590), hxlB (J9537_09050), J9537_17215, J9537_20040.
3. D-Fructose 6-phosphate => D-Fructose 1,6-bisphosphate. ATP + D-Fructose 6-phosphate <=> ADP + D-Fructose 1,6-bisphosphate (R00756, EC 2.7.1.11). Catalysed by 6-phosphofructokinase 1: pfkA (J9537_08795).
4. D-Fructose 1,6-bisphosphate <=> D-Glyceraldehyde 3-phosphate. D-Fructose 1,6-bisphosphate <=> Glycerone phosphate + D-Glyceraldehyde 3-phosphate (R01068, EC 4.1.2.13). Catalysed by fructose-bisphosphate aldolase, class II: J9537_06085, J9537_10625, J9537_11865, J9537_13395, J9537_13400, J9537_16100, J9537_17060.

## Reaction sequence 2 (genes listed for only part of it)
1. 3-Phospho-D-glycerate => 3-Phosphonooxypyruvate. 3-Phospho-D-glycerate + NAD+ <=> 3-Phosphonooxypyruvate + NADH + H+ (R01513, EC 1.1.1.95). Catalysed by D-3-phosphoglycerate dehydrogenase / 2-oxoglutarate reductase: J9537_00205, J9537_01720, J9537_06960, J9537_14865, J9537_17150.
2. 3-Phosphonooxypyruvate => O-Phospho-L-serine. O-Phospho-L-serine + 2-Oxoglutarate <=> 3-Phosphonooxypyruvate + L-Glutamate (R04173, EC 2.6.1.52). Catalysed by phosphoserine aminotransferase: serC (J9537_14860).
3. O-Phospho-L-serine => L-Serine. Reaction R00582. No gene is listed for this step.

## Further reactions
* Glycine => L-Serine. 5,10-Methylenetetrahydrofolate + Glycine + H2O <=> Tetrahydrofolate + L-Serine (R00945, EC 2.1.2.1). Catalysed by glycine hydroxymethyltransferase: J9537_10690.
* Hydroxypyruvate => D-Glycerate. D-Glycerate + NAD+ <=> Hydroxypyruvate + NADH + H+ (R01388, EC 1.1.1.29). Catalysed by glycerate dehydrogenase: J9537_04965.
* 2-Phospho-D-glycerate <=> Phosphoenolpyruvate. 2-Phospho-D-glycerate <=> Phosphoenolpyruvate + H2O (R00658, EC 4.2.1.11). Catalysed by enolase 1/2/3: eno (J9537_02245), eno (J9537_06060).
* Acetate <=> Acetyl phosphate. ATP + Acetate <=> ADP + Acetyl phosphate (R00315, EC 2.7.2.1). Catalysed by acetate kinase: J9537_04765.
* Acetyl phosphate <=> Acetyl-CoA. Acetyl-CoA + Orthophosphate <=> CoA + Acetyl phosphate (R00230, EC 2.3.1.8). Catalysed by phosphate acetyltransferase: pta (J9537_05490).
* D-Fructose 1,6-bisphosphate => D-Fructose 6-phosphate. D-Fructose 1,6-bisphosphate + H2O <=> D-Fructose 6-phosphate + Orthophosphate (R00762, EC 3.1.3.11). Catalysed by fructose-1,6-bisphosphatase III: J9537_04075.
* L-Serine => 5,10-Methylenetetrahydromethanopterin. L-Serine + 5,6,7,8-Tetrahydromethanopterin <=> 5,10-Methylenetetrahydromethanopterin + Glycine + H2O (R09099, EC 2.1.2.1). Catalysed by glycine hydroxymethyltransferase: J9537_10690.
* 2-Phospho-D-glycerate <=> 3-Phospho-D-glycerate (R01518, EC 5.4.2.11). Catalysed by 2,3-bisphosphoglycerate-dependent phosphoglycerate mutase: gpmA (J9537_01300), J9537_08395.

The pathway described above: Methane metabolism - Enterococcus raffinosus
KEGG pathway eraf00680
Class: Metabolism > Energy metabolism

Methane is metabolized principally by methanotrophs and methanogens in the global carbon cycle. Methanotrophs consume methane as the only source of carbon, while methanogens produce methane as a metabolic byproduct. Methylotrophs, which are microorganisms that can obtain energy for growth by oxidizing one-carbon compounds, such as methanol and methane, are situated between methanotrophs and methanogens. Methanogens can obtain energy for growth by converting a limited number of substrates to methane under anaerobic conditions. Three types of methanogenic pathways are known: CO2 to methane, methanol to methane, and acetate to methane. Methanogens use 2-mercaptoethanesulfonate (CoM; coenzyme M) as the terminal methyl carrier in methanogenesis and have four enzymes for CoM biosynthesis. Coenzyme B-Coenzyme M heterodisulfide reductase (Hdr), requiring for the final reaction steps of methanogenic pathway, is divided into two types: cytoplasmic HdrABC in most methanogens and membrane-bound HdrED in Methanosarcina species. In methanotrophs and methyltrophs methane is oxidized to form formaldehyde, which is at the diverging point for further oxidation to CO2 for energy source and assimilation for biosynthesis. There are three pathways that convert formaldehyde to C2 or C3 compounds: serine pathway, ribulose monophosphate pathway, and xylulose monophosphate pathway. The first two pathways are found in prokaryotes and the third is found in yeast. As a special case of methylotrophs, various amines can be used as carbon sources in trimethylamine metabolism.

## Modules complete in this genome
* Formaldehyde assimilation, ribulose monophosphate pathway (M00345)
